Pathway: Bacterial secretion system - Anoxybacteroides amylolyticum
KEGG pathway aamy03070
Organism: Anoxybacteroides amylolyticum (Prokaryotes > Bacteria > Bacilli > Anoxybacteroides)
Genes are placed on KEGG's reference pathway by orthology. The organism may not use every step.
Class: Environmental Information Processing > Membrane transport

Gram-negative bacteria secrete a wide range of proteins whose functions include biogenesis of organelles, such as pilli and flagella, nutrient acquisition, virulence, and efflux of drugs and other toxins. Six distinct secretion systems have been shown to mediate protein export through the inner and outer membranes of Gram-negative bacteria. These pathways are highly conserved throughout the Gram-negative bacterial species. In Gram-positive bacteria, secreted proteins are commonly translocated across the single membrane by the Sec pathway or the two-arginine (Tat) pathway.

Genes
- secDF (GFC30_2836): export membrane protein secDF [K12257]
- secE (GFC30_91): preprotein translocase, SecE subunit [K03073]
- secG (GFC30_585): preprotein translocase, SecG subunit [K03075]
- secY (GFC30_56): preprotein translocase, SecY subunit [K03076]
- yajC (GFC30_2840): preprotein translocase, YajC subunit [K03210]
- yidC (GFC30_208): membrane insertase, YidC/Oxa1 family domain protein [K03217]
- yidC (GFC30_2125): membrane insertase, YidC/Oxa1 family domain protein [K03217]
- secA (GFC30_477): preprotein translocase, SecA subunit [K03070; EC 7.4.2.8]
- secA (GFC30_538): preprotein translocase, SecA subunit [K03070; EC 7.4.2.8]
- ftsY (GFC30_1487): signal recognition particle-docking protein FtsY [K03110]
- ffh (GFC30_1489): signal recognition particle protein [K03106; EC 3.6.5.4]
- tatAy (GFC30_1811): sec-independent translocase protein tatAy [K03116]
- tatA (GFC30_22): twin arginine-targeting translocase, TatA/E family protein [K03116]
- tatC (GFC30_20): twin arginine-targeting protein translocase TatC [K03118]
